Pentose phosphate pathway in Desulfococcus multivorans DSM 2059

Genome GCF_002009335.2 (Thermodesulfobacteriota); 4 of 8 orthologous groups present.

- Rpe, Ribulose-5-phosphate 3-epimerase (COG0036; EC 5.1.3.1): B2D07_RS10920 (WP_020877526.1, 223 aa)
- RpiB, Ribose 5-phosphate isomerase B (COG0698; EC 5.3.1.6): B2D07_RS07625 (WP_020875969.1, 150 aa)
- TktA, Transketolase (COG0021; EC 2.2.1.1): B2D07_RS05065 (WP_020876980.1, 674 aa)
- TalB, Transaldolase (COG0176; EC 2.2.1.2): B2D07_RS11420 (WP_020875122.1, 214 aa)
Not found in this genome: Zwf (COG0364), Pgl (COG0363), Gnd (COG0362), RpiA (COG0120)
